Biosynthesis of 12-, 14- and 16-membered macrolides in Bacillus paramobilis
Subsystem of 2817477.3 (emmamglass/ProbioticsAndWomensHealth), a genome-scale metabolic model of Bacillus paramobilis. It holds 21 reactions and 4 genes.
The model file names no subsystems; reactions are grouped by the subsystem or pathway that their identifiers have in BiGG, VMH, KEGG or MetaCyc, so a group may be only a fragment of its pathway.
The model names genes by KEGG entries, such as sma:SAVERM_945. These are probably homologs, not this organism's own genes.

1. rxn04359 (rxn04359_c), EC 2.4.1.-
   dTDP-L-oleandrose + Avermectin A1b aglycone <-> Avermectin A1b monosaccharide + dTDP  (cytosol)
   Genes: sma:SAVERM_945

2. rxn04360 (rxn04360_c), EC 2.4.1.-
   dTDP-L-oleandrose + Avermectin A1b monosaccharide <-> Avermectin A1b + dTDP  (cytosol)
   Genes: sma:SAVERM_945

3. rxn04357 (rxn04357_c), EC 2.4.1.-
   Avermectin B1b aglycone + dTDP-L-oleandrose <-> Avermectin B1b monosaccharide + dTDP  (cytosol)
   Genes: sma:SAVERM_945

4. rxn04351 (rxn04351_c), EC 2.4.1.-
   Avermectin A1a aglycone + dTDP-L-oleandrose <-> Avermectin A1a monosaccharide + dTDP  (cytosol)
   Genes: sma:SAVERM_945

5. rxn04347 (rxn04347_c), EC 2.4.1.-
   Avermectin A2a aglycone + dTDP-L-oleandrose <-> Avermectin A2a monosaccharide + dTDP  (cytosol)
   Genes: sma:SAVERM_945

6. rxn04350 (rxn04350_c), EC 2.4.1.-
   Avermectin B1a monosaccharide + dTDP-L-oleandrose <-> Avermectin B1a + dTDP  (cytosol)
   Genes: sma:SAVERM_945

7. rxn04346 (rxn04346_c), EC 2.4.1.-
   Avermectin B2a monosaccharide + dTDP-L-oleandrose <-> Avermectin B2a + dTDP  (cytosol)
   Genes: sma:SAVERM_945

8. rxn04352 (rxn04352_c), EC 2.4.1.-
   dTDP-L-oleandrose + Avermectin A1a monosaccharide <-> Avermectin A1a + dTDP  (cytosol)
   Genes: sma:SAVERM_945

9. rxn04354 (rxn04354_c), EC 2.4.1.-
   Avermectin B2b monosaccharide + dTDP-L-oleandrose <-> Avermectin B2b + dTDP  (cytosol)
   Genes: sma:SAVERM_945

10. rxn04356 (rxn04356_c), EC 2.4.1.-
   Avermectin A2b monosaccharide + dTDP-L-oleandrose <-> Avermectin A2b + dTDP  (cytosol)
   Genes: sma:SAVERM_945

11. rxn04349 (rxn04349_c), EC 2.4.1.-
   Avermectin B1a aglycone + dTDP-L-oleandrose <-> Avermectin B1a monosaccharide + dTDP  (cytosol)
   Genes: sma:SAVERM_945

12. rxn04345 (rxn04345_c), EC 2.4.1.-
   Avermectin B2a aglycone + dTDP-L-oleandrose <-> Avermectin B2a monosaccharide + dTDP  (cytosol)
   Genes: sma:SAVERM_945

13. rxn04358 (rxn04358_c), EC 2.4.1.-
   dTDP-L-oleandrose + Avermectin B1b monosaccharide <-> Avermectin B1b + dTDP  (cytosol)
   Genes: sma:SAVERM_945

14. rxn04355 (rxn04355_c), EC 2.4.1.-
   Avermectin A2b aglycone + dTDP-L-oleandrose <-> Avermectin A2b monosaccharide + dTDP  (cytosol)
   Genes: sma:SAVERM_945

15. rxn04348 (rxn04348_c), EC 2.4.1.-
   dTDP-L-oleandrose + Avermectin A2a monosaccharide <-> Avermectin A2a + dTDP  (cytosol)
   Genes: sma:SAVERM_945

16. rxn04353 (rxn04353_c), EC 2.4.1.-
   Avermectin B2b aglycone + dTDP-L-oleandrose <-> Avermectin B2b monosaccharide + dTDP  (cytosol)
   Genes: sma:SAVERM_945

17. Dtdp-L-Mycarose:Demethyllactenocin 4'-O-Alpha-Mycarosyltransferase (rxn04313_c), EC 2.4.1.-
   dTDP-L-mycarose + Demethyllactenocin <-> Demethylmacrocin + dTDP  (cytosol)
   Genes: ag:AAD41824

18. rxn04323 (rxn04323_c), EC 1.14.13.185
   YC-17 + NADPH + O2 + H+ -> Neomethymycin + H2O + NADP  (cytosol)
   Genes: ag:AAC68886

19. rxn04324 (rxn04324_c)
   NADPH + O2 + H+ + YC-17 -> Methymycin + H2O + NADP  (cytosol)
   Genes: ag:AAC68886

20. rxn04325 (rxn04325_c)
   Narbomycin + NADPH + O2 + H+ -> Pikromycin + H2O + NADP  (cytosol)
   Genes: ag:AAC68886

21. R06449 (rxn15616_c)
   5-O-beta-D-Mycaminosyltylactone + 3 NADPH + 3 O2 + 3 H+ -> 5-O-beta-D-Mycaminosyltylonolide + 4 H2O + 3 NADP  (cytosol)
   Genes: ag:AAA21341